Glycerophospholipid metabolism - Brachyspira hyodysenteriae ATCC 27164
KEGG pathway bhd00564
Organism: Brachyspira hyodysenteriae ATCC 27164 (Prokaryotes > Bacteria > Spirochaetota > Brachyspira)
Derived from the reference map by orthology, which does not show that the pathway is active here.
Class: Metabolism > Lipid metabolism

## Reactions
  Phosphatidate => CDP-diacylglycerol. CTP + Phosphatidate <=> Diphosphate + CDP-diacylglycerol (R01799, EC 2.7.7.41). Catalysed by phosphatidate cytidylyltransferase: BHYOB78_02000.
  sn-Glycerol 3-phosphate <=> Glycerone phosphate. sn-Glycerol 3-phosphate + NAD+ <=> Glycerone phosphate + NADH + H+ (R00842, EC 1.1.1.94). Catalysed by glycerol-3-phosphate dehydrogenase (NAD(P)+): BHYOB78_00655.
  1-Acyl-sn-glycerol 3-phosphate => Phosphatidate. Phosphatidate + CoA <=> 1-Acyl-sn-glycerol 3-phosphate + Acyl-CoA (R02241, EC 2.3.1.51). Catalysed by 1-acyl-sn-glycerol-3-phosphate acyltransferase: BHYOB78_12030.
  sn-Glycerol 3-phosphate <=> Glycerone phosphate. sn-Glycerol 3-phosphate + NADP+ <=> Glycerone phosphate + NADPH + H+ (R00844, EC 1.1.1.94). Catalysed by glycerol-3-phosphate dehydrogenase (NAD(P)+): BHYOB78_00655.
  sn-Glycerol 3-phosphate <=> Glycerone phosphate. sn-Glycerol 3-phosphate + FAD <=> Glycerone phosphate + FADH2 (R00848, EC 1.1.5.3). Catalysed by glycerol-3-phosphate dehydrogenase: BHYOB78_08745, BHYOB78_06345.
  sn-Glycerol 3-phosphate => 1-Acyl-sn-glycerol 3-phosphate. Acyl phosphate + sn-Glycerol 3-phosphate <=> 1-Acyl-sn-glycerol 3-phosphate + Orthophosphate (R12241, EC 2.3.1.275). Catalysed by acyl phosphate:glycerol-3-phosphate acyltransferase: BHYOB78_07390.
  CDP-diacylglycerol + Phosphatidylglycerol => Cardiolipin. Phosphatidylglycerol + CDP-diacylglycerol <=> Cardiolipin + CMP (R02030, EC 2.7.8.41). Catalysed by cardiolipin synthase (CMP-forming): BHYOB78_02995.
  Phosphatidylglycerol => Cardiolipin. 2 Phosphatidylglycerol <=> Cardiolipin + Glycerol (R07390, EC 2.7.8.-). Catalysed by cardiolipin synthase A/B: BHYOB78_00580.
